Path2Models BMID000000141336: Histidine metabolism
Organism: Ricinus communis
12 reactions and 16 genes.
The model assigns no subsystems; reactions are grouped by the KEGG pathway of their KEGG reaction, so a group may be only a fragment of its pathway. Arrows are two-way because the pipeline did not curate directions.

1. 1-(5-phospho-D-ribosyl)-ATP:diphosphate phospho-alpha-D-ribosyl-transferase (MNXR55088_i), EC 2.4.2.17
   ATP + 5-phosphoribosyl diphosphate <=> diphosphate(3-) + 1-(5-phospho-D-ribosyl)-ATP  (intracellular)
   Genes: RCOM_2110740

2. Phosphoribosyl-ATP pyrophosphohydrolase (MNXR4426_i), EC 3.6.1.31
   H(+) + diphosphate(3-) + 1-(5-phosphoribosyl)-5'-AMP <=> 1-(5-phospho-D-ribosyl)-ATP + H2O  (intracellular)
   Genes: LOC8273079 [RCOM_1444500]

3. 5-Amino-2-oxopentanoate:2-oxoglutarate aminotransferase (MNXR31722_i), EC 2.6.1.9
   3-(imidazol-4-yl)-2-oxopropyl phosphate(2-) + L-glutamate <=> L-histidinol phosphate(1-) + 2-oxoglutarate  (intracellular)
   Genes: LOC8268787 [RCOM_0785090]

4. D-erythro-1-(Imidazol-4-yl)glycerol 3-phosphate hydro-lyase (MNXR3090_i), EC 4.2.1.19
   3-(imidazol-4-yl)-2-oxopropyl phosphate(2-) + H2O <=> D-erythro-1-(imidazol-4-yl)glycerol 3-phosphate(2-)  (intracellular)
   Genes: LOC8280924 [RCOM_0912160]

5. R04558 (MNXR31741_i), EC 2.4.2.-, 4.1.3.-
   H(+) + D-erythro-1-(imidazol-4-yl)glycerol 3-phosphate(2-) + 5-amino-1-(5-phospho-D-ribosyl)imidazole-4-carboxamide(2-) + L-glutamate <=> 5-[(5-phospho-1-deoxy-D-ribulos-1-ylimino)methylamino]-1-(5-phospho-D-ribosyl)imidazole-4-carboxamide + L-glutamine zwitterion  (intracellular)
   Genes: LOC8266248 [RCOM_1303610]

6. N-(5'-Phospho-D-ribosylformimino)-5-amino-1- (5''-phospho-D-ribosyl)-4-imidazolecarboxamide ketol-isomerase (MNXR4439_i), EC 5.3.1.16
   1-(5-phospho-D-ribosyl)-5-[(5-phospho-D-ribosylamino)methylideneamino]imidazole-4-carboxamide(4-) <=> 5-[(5-phospho-1-deoxy-D-ribulos-1-ylimino)methylamino]-1-(5-phospho-D-ribosyl)imidazole-4-carboxamide  (intracellular)
   Genes: LOC8267168 [RCOM_0517160]

7. 1-(5-phospho-D-ribosyl)-AMP 1,6-hydrolase (MNXR4424_i), EC 3.5.4.19
   1-(5-phospho-D-ribosyl)-5-[(5-phospho-D-ribosylamino)methylideneamino]imidazole-4-carboxamide(4-) <=> 1-(5-phosphoribosyl)-5'-AMP + H2O  (intracellular)
   Genes: LOC8273079 [RCOM_1444500]

8. S-adenosyl-L-methionine:L-histidine N-methyltransferase (MNXR790_i), EC 2.1.1.-
   H(+) + S-adenosyl-L-homocysteine + N(pros)-methyl-L-histidine <=> L-histidine zwitterion + S-adenosyl-L-methionine  (intracellular)
   Genes: LOC8281580 [RCOM_1486130]

9. L-histidine carboxy-lyase (histamine-forming) (MNXR2964_i), EC 4.1.1.22, 4.1.1.28
   H(+) + L-histidine zwitterion <=> CO(2) + histaminium  (intracellular)
   Genes: LOC8260030 [RCOM_0036170] or LOC8267044 [RCOM_0320800] or RCOM_2158430 or LOC8266719 [RCOM_1170790]

10. L-histidinal:NAD+ oxidoreductase (MNXR59227_i), EC 1.1.1.23
   H2O + L-histidinal + NAD(+) <=> 2 H(+) + NADH(2-) + L-histidine zwitterion  (intracellular)
   Genes: LOC8282490 [RCOM_1045330]

11. Imidazole acetaldehyde:NAD+ oxidoreductase (MNXR3098_i), EC 1.2.1.3
   2 H(+) + NADH(2-) + imidazole-4-acetate <=> imidazole-4-acetaldehyde + H2O + NAD(+)  (intracellular)
   Genes: LOC8259358 [RCOM_0083650] or LOC8282568 [RCOM_0527300] or LOC8277775 [RCOM_0563960] or LOC8289031 [RCOM_1511330]

12. L-Histidinol:NAD+ oxidoreductase (MNXR58251_i), EC 1.1.1.23
   H(+) + NADH(2-) + L-histidinal <=> L-histidinol(1+) + NAD(+)  (intracellular)
   Genes: LOC8282490 [RCOM_1045330]

Genes: LOC8260030, LOC8267044, RCOM_2158430, LOC8266719, LOC8259358, LOC8282568, LOC8277775, LOC8289031, RCOM_2110740, LOC8282490, LOC8268787, LOC8280924, LOC8267168, LOC8273079, LOC8266248, LOC8281580